A KEGG organism pathway
Organism: Macrotis lagotis (bilby) (Eukaryotes > Animals > Mammals > other Metatheria)
Projected from a reference pathway through KEGG orthologs, so not all of it need apply to this organism.
Only part of this genome's gene assignments is listed here.

Interactions and regulation (reference wiring, genes placed by orthology):
  VAMP1/VAMP2/VAMP3 activates the complex of SNAP23 + STX1A/STX2/STX4.
  VAMP4 activates the complex of SNAP23 + STX1A/STX2/STX4.
  VAMP4 activates the complex of STX16 + STX6 + VTI1A/VTI1B.
  YKT6 activates the complex of VTI1A/VTI1B + STX7.
  BET1/BET1L activates the complex of SEC22B + GOSR2 + STX5.
  SEC22B activates the complex of BNIP1 + USE1 + STX18.

Genes:
  STX1A (141490170): syntaxin 1A [K04560]
  STX2 (141501351): syntaxin-2 isoform X1 [K08486]
  STX7 (141487975): syntaxin 7 [K08488]
  STX16 (141504938): syntaxin 16 [K08489]
  STX5 (141518876): syntaxin 5 [K08490]
  STX17 (141495434): syntaxin 17 [K08491]
  STX18 (141518095): syntaxin 18 [K08492]
  VTI1A (141521281): vesicle transport through interaction with t-SNAREs 1 [K08493]
  VTI1B (141522556): vesicle transport through interaction with t-SNAREs 1 [K08493]
  GOSR1 (141488779): Golgi SNAP receptor complex member 1 [K08495]
  GOSR2 (141513995): Golgi SNAP receptor complex member 2 [K08496]
  BNIP1 (141506011): protein transport protein SEC20 [K08497]
  STX6 (141512856): syntaxin 6 [K08498]
  BET1 (141496706): blocked early in transport 1 [K08504]
  BET1L (141518541): blocked early in transport 1 [K08504]
  USE1 (141500897): unconventional SNARE in the endoplasmic reticulum protein 1 [K08507]
  SNAP23 (141522091): synaptosomal-associated protein 23 [K08508]
  VAMP1 (141493291): vesicle-associated membrane protein 1 [K08510]
  VAMP8 (141495300): vesicle-associated membrane protein 8 [K08512]
  VAMP4 (141512789): vesicle-associated membrane protein 4 [K08513]
  VAMP5 (141495308): vesicle-associated membrane protein 5 [K08514]
  VAMP7 (141502453): vesicle-associated membrane protein 7 [K08515]
  141517492: vesicle-associated membrane protein 7 [K08515]
  YKT6 (141504795): synaptobrevin homolog YKT6 [K08516]
  SEC22B (141488489): vesicle transport protein SEC22 [K08517]
  STX4 (141498112): syntaxin 4 [K13502]
  VAMP2 (141514604): vesicle-associated membrane protein 2 [K13504]
  VAMP3 (141509209): vesicle-associated membrane protein 3 [K13505]

This pathway is SNARE interactions in vesicular transport - Macrotis lagotis (bilby).
KEGG pathway mlao04130
Class: Genetic Information Processing > Folding, sorting and degradation
